Organism: Clostridium saccharoperbutylacetonicum N1-4(HMT). Proteins placed by automatic annotation (unreviewed entries).

Member: glucuronate isomerase (EC 5.3.1.12). Genes: uxaC3 (Cspa_c48860, M1ML42), uxaC1 (Cspa_c17760, M1ML70)
  D-glucuronate = D-fructuronate [RHEA:13049]
  aldehydo-D-galacturonate = keto-D-tagaturonate [RHEA:27702]
Member: tagaturonate reductase (EC 1.1.1.58). Genes: uxaB (Cspa_c33420, M1MLH5)
  D-altronate + NAD(+) = keto-D-tagaturonate + NADH + H(+) [RHEA:17813]
Member: mannonate dehydratase (EC 4.2.1.8). Genes: uxuA1 (Cspa_c17750, M1LRH8), uxuA2 (Cspa_c48360, M1MKY0), uxuA4 (Cspa_c49450, M1MRB5), uxuA3 (Cspa_c48880, M1MVI0)
  D-mannonate = 2-dehydro-3-deoxy-D-gluconate + H2O [RHEA:20097]
Member: glucuronate isomerase (EC 5.3.1.12). Genes: uxaC2 (Cspa_c33440, M1LVE4), uxaC4 (Cspa_c49430, M1MVP5)
  aldehydo-D-galacturonate = keto-D-tagaturonate [RHEA:27702]
  D-glucuronate = D-fructuronate [RHEA:13049]

Pathway: pentose and glucuronate interconversion (carbohydrate metabolism) in Clostridium saccharoperbutylacetonicum N1-4(HMT).
